Phenylacetate degradation in Gulosibacter macacae

Class: Aromatic compound metabolism. Proteins placed by automatic annotation (unreviewed entries).

Member: phenylacetate--CoA ligase (EC 6.2.1.30). Genes: EG850_09400 (A0A3P3VV47)
  2-phenylacetate + ATP + CoA = phenylacetyl-CoA + AMP + diphosphate [RHEA:20956]
